MapMan bin: DNA damage response > mismatch repair (MMR) > MLH1-PMS1 heterodimer
Species: Davidia involucrata
Database: MapMan bin assignment (PLAZA 5.0)
Identifier: 14.7.2
Parent bin: DNA damage response > mismatch repair (MMR)
Child terms with annotated genes: DNA damage response > mismatch repair (MMR) > MLH1-PMS1 heterodimer > component MLH1 (1); DNA damage response > mismatch repair (MMR) > MLH1-PMS1 heterodimer > component PMS1 (1)

DNA damage response > mismatch repair (MMR) > MLH1-PMS1 heterodimer > component MLH1 (1):
Dinv41762

DNA damage response > mismatch repair (MMR) > MLH1-PMS1 heterodimer > component PMS1 (1):
- Dinv33041
